Lipoprotein biosynthesis (signal peptide cleavage) in Arenimonas malthae CC-JY-1

Class: Protein modification. Proteins placed by automatic annotation (unreviewed entries).

Other members. Genes: lspA (N790_10300, A0A091B0W6), lspA (N790_00445, A0A091BKG9)
